Organism: Zea mays
Source: MapMan bin assignment (MapMan store resource 537)

Genes assigned to this bin (9):
- LOC109939151 (uncharacterized LOC109939151)
- LOC100193072 (cell division control protein 50)
- LOC100284477 (uncharacterized LOC100284477)
- LOC100384483 (ALA-interacting subunit 1)
- LOC100283092 (cell division control protein 50)
- LOC103628328 (ALA-interacting subunit 3)
- LOC100280401 (uncharacterized LOC100280401)
- LOC100273403 (Putative ALA-interacting subunit 2)
- LOC100282354 (uncharacterized LOC100282354)

MapMan bin: Solute transport > primary active transport > P-type ATPase superfamily > P4 family > phospholipid flippase complex > regulatory component ALIS
Identifier: 24.1.2.4.1.2
Parent bin: Solute transport > primary active transport > P-type ATPase superfamily > P4 family > phospholipid flippase complex
